# Cell cycle organisation > mitosis and meiosis > chromosome segregation > centromere assembly and maintenance > CENH3-recruitment factor (KNL2/Mis18)

Organism: Vanilla planifolia
Source: MapMan bin assignment (PLAZA 5.0)

Genes assigned to this bin (1):
- HPP92_001614

Identifier: 13.3.2.2.4
Parent bin: Cell cycle organisation > mitosis and meiosis > chromosome segregation > centromere assembly and maintenance
